Methylglyoxal degradation in Legionella steelei

Class: Secondary metabolite metabolism. Proteins placed by automatic annotation (unreviewed entries).

Sub-pathway: (R)-lactate from methylglyoxal
Step 2 of 2: hydroxyacylglutathione hydrolase (EC 3.1.2.6). Genes: gloB (Lste_3581, A0A0W0ZE11)
  an S-(2-hydroxyacyl)glutathione + H2O = a 2-hydroxy carboxylate + glutathione + H(+) [RHEA:21864]
